Glycolysis / Gluconeogenesis - Algimonas porphyrae
KEGG pathway apop00010
Organism: Algimonas porphyrae (Prokaryotes > Bacteria > Alphaproteobacteria > Algimonas)
Genes are placed on KEGG's reference pathway by orthology. The organism may not use every step.
Only part of this genome's gene assignments is listed here.
Class: Metabolism > Carbohydrate metabolism

Glycolysis, core module involving three-carbon compounds (module M00002, complete in this genome)
(1) Glycerone phosphate <=> D-Glyceraldehyde 3-phosphate. D-Glyceraldehyde 3-phosphate <=> Glycerone phosphate (R01015, EC 5.3.1.1). Catalysed by triosephosphate isomerase (TIM): tpiA (AB6B39_08970).
(2) D-Glyceraldehyde 3-phosphate <=> 3-Phospho-D-glyceroyl phosphate. D-Glyceraldehyde 3-phosphate + Orthophosphate + NAD+ <=> 3-Phospho-D-glyceroyl phosphate + NADH + H+ (R01061, EC 1.2.1.12). Catalysed by glyceraldehyde 3-phosphate dehydrogenase (phosphorylating): gap (AB6B39_02895), gap (AB6B39_06665).
(3) 3-Phospho-D-glyceroyl phosphate <=> 3-Phospho-D-glycerate. ATP + 3-Phospho-D-glycerate <=> ADP + 3-Phospho-D-glyceroyl phosphate (R01512, EC 2.7.2.3). Catalysed by phosphoglycerate kinase: pgk (AB6B39_02900).
(4) 3-Phospho-D-glycerate <=> 2-Phospho-D-glycerate. 2-Phospho-D-glycerate <=> 3-Phospho-D-glycerate (R01518, EC 5.4.2.11). Catalysed by 2,3-bisphosphoglycerate-dependent phosphoglycerate mutase: gpmA (AB6B39_13545).
(5) 2-Phospho-D-glycerate <=> Phosphoenolpyruvate. 2-Phospho-D-glycerate <=> Phosphoenolpyruvate + H2O (R00658, EC 4.2.1.11). Catalysed by enolase 1/2/3: eno (AB6B39_07875).
(6) Phosphoenolpyruvate => Pyruvate. ATP + Pyruvate <=> ADP + Phosphoenolpyruvate (R00200, EC 2.7.1.40). Catalysed by pyruvate kinase: pyk (AB6B39_13740).

Glycolysis (Embden-Meyerhof pathway), glucose => pyruvate (module M00001, partly present)
(1) alpha-D-Glucose => alpha-D-Glucose 6-phosphate. Reaction R01786 or R02189 or R09085.
(2) alpha-D-Glucose 6-phosphate <=> D-Fructose 6-phosphate (R13199, EC 5.3.1.9). Catalysed by glucose-6-phosphate isomerase: pgi (AB6B39_15110).
(3) D-Fructose 6-phosphate => D-Fructose 1,6-bisphosphate. Reaction R00756 or R05805.
(4) D-Fructose 1,6-bisphosphate <=> Glycerone phosphate + D-Glyceraldehyde 3-phosphate (R01068, EC 4.1.2.13). Catalysed by fructose-bisphosphate aldolase, class I: AB6B39_02905.
(5) Glycerone phosphate <=> D-Glyceraldehyde 3-phosphate. Reaction R01015 (tpiA), as in step 1 of module M00002.
(6) D-Glyceraldehyde 3-phosphate <=> 3-Phospho-D-glyceroyl phosphate. Reaction R01061 (gap), as in step 2 of module M00002.
(7) 3-Phospho-D-glyceroyl phosphate <=> 3-Phospho-D-glycerate. Reaction R01512 (pgk), as in step 3 of module M00002.
(8) 3-Phospho-D-glycerate <=> 2-Phospho-D-glycerate. Reaction R01518 (gpmA), as in step 4 of module M00002.
(9) 2-Phospho-D-glycerate <=> Phosphoenolpyruvate. Reaction R00658 (eno), as in step 5 of module M00002.
(10) Phosphoenolpyruvate => Pyruvate. Reaction R00200 (pyk), as in step 6 of module M00002.

Further reactions
D-Fructose 1,6-bisphosphate => D-Fructose 6-phosphate. D-Fructose 1,6-bisphosphate + H2O <=> D-Fructose 6-phosphate + Orthophosphate (R00762, EC 3.1.3.11). Catalysed by fructose-1,6-bisphosphatase II / sedoheptulose-1,7-bisphosphatase: glpX (AB6B39_09250).
Pyruvate + Thiamin diphosphate => 2-(alpha-Hydroxyethyl)thiamine diphosphate. Pyruvate + Thiamin diphosphate <=> 2-(alpha-Hydroxyethyl)thiamine diphosphate + CO2 (R00014, EC 1.2.4.1). Catalysed by pyruvate dehydrogenase E1 component subunit alpha: pdhA (AB6B39_07885).
2-(alpha-Hydroxyethyl)thiamine diphosphate + Enzyme N6-(lipoyl)lysine <=> [Dihydrolipoyllysine-residue acetyltransferase] S-acetyldihydrolipoyllysine + Thiamin diphosphate (R03270, EC 1.2.4.1). Catalysed by pyruvate dehydrogenase E1 component subunit alpha: pdhA.
Enzyme N6-(dihydrolipoyl)lysine <=> Enzyme N6-(lipoyl)lysine. Enzyme N6-(dihydrolipoyl)lysine + NAD+ <=> Enzyme N6-(lipoyl)lysine + NADH + H+ (R07618, EC 1.8.1.4). Catalysed by dihydrolipoyl dehydrogenase: lpdA (AB6B39_07930), lpdA (AB6B39_13720).
alpha-D-Glucose 6-phosphate <=> beta-D-Glucose 6-phosphate (R02739, EC 5.3.1.9). Catalysed by glucose-6-phosphate isomerase: pgi.
alpha-D-Glucose 6-phosphate <=> beta-D-Fructose 6-phosphate (R02740, EC 5.3.1.9). Catalysed by glucose-6-phosphate isomerase: pgi.
Pyruvate <=> Phosphoenolpyruvate. ATP + Pyruvate + Orthophosphate <=> AMP + Phosphoenolpyruvate + Diphosphate (R00206, EC 2.7.9.1). Catalysed by pyruvate, orthophosphate dikinase: ppdK (AB6B39_10800).
Acetate => Acetyl-CoA. ATP + Acetate + CoA <=> AMP + Diphosphate + Acetyl-CoA (R00235, EC 6.2.1.1). Catalysed by acetyl-CoA synthetase: acs (AB6B39_04900).
Ethanol <=> Acetaldehyde. Ethanol + NADP+ <=> Acetaldehyde + NADPH + H+ (R00746, EC 1.1.1.2). Catalysed by alcohol dehydrogenase (NADP+): AB6B39_00805.

Modules complete in this genome
Glycolysis, core module involving three-carbon compounds (M00002)
